Organism: Trifolium pratense
Source: MapMan bin assignment (PLAZA 5.0)

Genes assigned to this bin (2):
- TPR.G21696
- TPR.G35270

MapMan bin: Cell wall organisation > cell wall hydroxycinnamic acids > hydroxycinnamaldehyde dehydrogenase
Identifier: 21.5.1
Parent bin: Cell wall organisation > cell wall hydroxycinnamic acids
